A KEGG organism pathway
Organism: Acetobacter ghanensis (Prokaryotes > Bacteria > Alphaproteobacteria > Acetobacter)
Genes are placed on KEGG's reference pathway by orthology. The organism may not use every step.
Only part of this genome's gene assignments is listed here.

Reaction sequence 1 (genes listed for only part of it):
1. UMP <=> UDP. Reaction R00158.
2. UDP <=> UTP. ATP + UDP <=> ADP + UTP (R00156, EC 2.7.4.6). Catalysed by nucleoside-diphosphate kinase: ndk (AGA_2324).
3. UTP => CTP. ATP + UTP + Ammonia <=> ADP + Orthophosphate + CTP (R00571, EC 6.3.4.2). Catalysed by CTP synthase: pyrG (AGA_1706). Alternatively: ATP + UTP + L-Glutamine + H2O <=> ADP + Orthophosphate + CTP + L-Glutamate (R00573, EC 6.3.4.2). Catalysed by CTP synthase: pyrG.
4. CTP <=> CDP. ATP + CDP <=> ADP + CTP (R00570, EC 2.7.4.6). Catalysed by nucleoside-diphosphate kinase: ndk.

Further reactions:
  L-Glutamine => Carbamoyl phosphate. 2 ATP + L-Glutamine + HCO3- + H2O <=> 2 ADP + Orthophosphate + L-Glutamate + Carbamoyl phosphate (R00575, EC 6.3.5.5). Catalysed by carbamoyl-phosphate synthase large subunit: carB (AGA_1450).
  Orotate + 5-Phospho-alpha-D-ribose 1-diphosphate <=> Orotidine 5'-phosphate. Orotidine 5'-phosphate + Diphosphate <=> Orotate + 5-Phospho-alpha-D-ribose 1-diphosphate (R01870, EC 2.4.2.10). Catalysed by orotate phosphoribosyltransferase: pyrE (AGA_1538).
  dUDP <=> dUTP. ATP + dUDP <=> ADP + dUTP (R02331, EC 2.7.4.6). Catalysed by nucleoside-diphosphate kinase: ndk.
  dTDP <=> dTTP. ATP + dTDP <=> ADP + dTTP (R02093, EC 2.7.4.6). Catalysed by nucleoside-diphosphate kinase: ndk.
  dTTP => dTMP. dTTP + H2O <=> dTMP + Diphosphate (R11323, EC 3.6.1.-). Catalysed by nucleoside triphosphate pyrophosphatase: maf (AGA_2357).
  UTP => UMP. UTP + H2O <=> UMP + Diphosphate (R00662, EC 3.6.1.-). Catalysed by nucleoside triphosphate pyrophosphatase: maf.
  CTP => CMP. CTP + H2O <=> CMP + Diphosphate (R00515, EC 3.6.1.-). Catalysed by nucleoside triphosphate pyrophosphatase: maf.
  dCDP <=> dCTP. ATP + dCDP <=> ADP + dCTP (R02326, EC 2.7.4.6). Catalysed by nucleoside-diphosphate kinase: ndk.
  2'-Deoxy-5-hydroxymethylcytidine-5'-diphosphate => 2'-Deoxy-5-hydroxymethylcytidine-5'-triphosphate. 2'-Deoxy-5-hydroxymethylcytidine-5'-diphosphate + ATP <=> 2'-Deoxy-5-hydroxymethylcytidine-5'-triphosphate + ADP (R00139, EC 2.7.4.6). Catalysed by nucleoside-diphosphate kinase: ndk.
  dCTP => dUTP. dCTP + H2O <=> dUTP + Ammonia (R02325, EC 3.5.4.13). Catalysed by dCTP deaminase: dcd (AGA_2540).
  2',3'-Cyclic UMP => 3'-UMP. 2',3'-Cyclic UMP + H2O <=> 3'-UMP (R03538, EC 3.1.4.16). Catalysed by 2',3'-cyclic-nucleotide 2'-phosphodiesterase: AGA_777.
  2',3'-Cyclic CMP => 3'-CMP. 2',3'-Cyclic CMP + H2O <=> 3'-CMP (R03929, EC 3.1.4.16). Catalysed by 2',3'-cyclic-nucleotide 2'-phosphodiesterase: AGA_777.

The pathway described above: Pyrimidine metabolism - Acetobacter ghanensis
KEGG pathway aghn00240
Class: Metabolism > Nucleotide metabolism
